Menaquinone biosynthesis in Vibrio mimicus

Class: Quinol/quinone metabolism. Proteins placed by automatic annotation (unreviewed entries).

Sub-pathway: menaquinol from 1,4-dihydroxy-2-naphthoate
Step 1 of 2: 1,4-dihydroxy-2-naphthoate polyprenyltransferase (EC 2.5.1.74). Genes: menA (AL544_012410, A0A2J9UZ77)
  an all-trans-polyprenyl diphosphate + 1,4-dihydroxy-2-naphthoate + H(+) = a 2-demethylmenaquinol + CO2 + diphosphate [RHEA:26478]
Step 2 of 2: demethylmenaquinone methyltransferase (EC 2.1.1.163); 2-methoxy-6-polyprenyl-1,4-benzoquinol methylase (EC 2.1.1.201). Genes: ubiE (AL544_013210, A0A1D8S7I2)
  a 2-demethylmenaquinol + S-adenosyl-L-methionine = a menaquinol + S-adenosyl-L-homocysteine + H(+) [RHEA:42640]
  a 2-methoxy-6-(all-trans-polyprenyl)benzene-1,4-diol + S-adenosyl-L-methionine = a 5-methoxy-2-methyl-3-(all-trans-polyprenyl)benzene-1,4-diol + S-adenosyl-L-homocysteine + H(+) [RHEA:28286]

Not placed at a step:
Member: o-succinylbenzoate synthase (EC 4.2.1.113). Genes: menC (AL544_008885, A0A2J9UXD2)
  (1R,6R)-6-hydroxy-2-succinyl-cyclohexa-2,4-diene-1-carboxylate = 2-succinylbenzoate + H2O [RHEA:10196]
Member: isochorismate synthase (EC 5.4.4.2). Genes: menF (AL544_008905, A0A2J9UXD7)
  chorismate = isochorismate [RHEA:18985]
Member: 2-succinyl-5-enolpyruvyl-6-hydroxy-3-cyclohexene-1-carboxylic-acid synthase (EC 2.2.1.9). Genes: menD (AL544_008900, A0A2J9UXE1)
  isochorismate + 2-oxoglutarate + H(+) = 5-enolpyruvoyl-6-hydroxy-2-succinyl-cyclohex-3-ene-1-carboxylate + CO2 [RHEA:25593]
Member: 2-succinyl-6-hydroxy-2,4-cyclohexadiene-1-carboxylate synthase (EC 4.2.99.20). Genes: menH (AL544_008895, A0A2J9UXD5)
  5-enolpyruvoyl-6-hydroxy-2-succinyl-cyclohex-3-ene-1-carboxylate = (1R,6R)-6-hydroxy-2-succinyl-cyclohexa-2,4-diene-1-carboxylate + pyruvate [RHEA:25597]
Member: 1,4-dihydroxy-2-naphthoyl-CoA synthase (EC 4.1.3.36). Genes: menB (AL544_008890, A0A1D8SF31)
  2-succinylbenzoyl-CoA + H(+) = 1,4-dihydroxy-2-naphthoyl-CoA + H2O [RHEA:26562]
